# Chromatin organisation > DNA methylation > RNA-directed DNA methylation (RdDM) pathway > ssRNA polymerase (RDR2)

Organism: Spirodela polyrhiza
Source: MapMan bin assignment (MapMan store resource 545)

Genes assigned to this bin (1):
- spipo1g0074900

Identifier: 12.5.1.8
Parent bin: Chromatin organisation > DNA methylation > RNA-directed DNA methylation (RdDM) pathway
